Gluconeogenesis in Obba rivulosa

Class: Carbohydrate biosynthesis. Proteins placed by automatic annotation (unreviewed entries).

Member: triose-phosphate isomerase (EC 5.3.1.1). Genes: OBBRIDRAFT_778449 (A0A8E2DL31)
  D-glyceraldehyde 3-phosphate = dihydroxyacetone phosphate [RHEA:18585]
Member: phosphoenolpyruvate carboxykinase (ATP) (EC 4.1.1.49). Genes: OBBRIDRAFT_731090 (A0A8E2DLU7)
  oxaloacetate + ATP = phosphoenolpyruvate + ADP + CO2 [RHEA:18617]
Member: pyruvate carboxylase (EC 6.4.1.1). Genes: OBBRIDRAFT_812377 (A0A8E2AZL8)
  hydrogencarbonate + pyruvate + ATP = oxaloacetate + ADP + phosphate + H(+) [RHEA:20844]
